MapMan bin: Lipid metabolism > fatty acid biosynthesis > acetyl-CoA generation > plastidial pyruvate dehydrogenase complex > E1 pyruvate dehydrogenase subcomplex > subunit beta
Species: Eragrostis curvula
Database: MapMan bin assignment (PLAZA 5.0)
Identifier: 5.1.2.2.1.2
Parent bin: Lipid metabolism > fatty acid biosynthesis > acetyl-CoA generation > plastidial pyruvate dehydrogenase complex > E1 pyruvate dehydrogenase subcomplex

Genes assigned to this bin (2):
- EJB05_05434
- EJB05_00309
